Organism: Carica papaya
Source: MapMan bin assignment (PLAZA 5.0)

Synthetase (1):
Cpa.g.sc119.97

Bifunctional dehydrogenase and cyclohydrolase (3):
Cpa.g.sc0.4, Cpa.g.sc169.41, Cpa.g.sc18.223

Synthetase (1):
Cpa.g.sc49.98

Reductase (1):
Cpa.g.sc9.233

Cycloligase (1):
Cpa.g.sc203.7

MapMan bin: Coenzyme metabolism > tetrahydrofolate metabolism > tetrahydrofolate (THF) interconversions
Identifier: 7.5.7
Parent bin: Coenzyme metabolism > tetrahydrofolate metabolism
Child terms with annotated genes: Coenzyme metabolism > tetrahydrofolate metabolism > tetrahydrofolate (THF) interconversions > 10-formyl-THF synthetase (1); Coenzyme metabolism > tetrahydrofolate metabolism > tetrahydrofolate (THF) interconversions > bifunctional 5,10-methylene-THF dehydrogenase and 5,10-methenyl-THF cyclohydrolase (3); Coenzyme metabolism > tetrahydrofolate metabolism > tetrahydrofolate (THF) interconversions > 5,10-methenyl-THF synthetase (1); Coenzyme metabolism > tetrahydrofolate metabolism > tetrahydrofolate (THF) interconversions > 5,10-methylene-THF reductase (1); Coenzyme metabolism > tetrahydrofolate metabolism > tetrahydrofolate (THF) interconversions > 5-formyl-THF cycloligase (1)
